Glycerophospholipid metabolism in Ogataea polymorpha (part 4 of 5)
Subsystem of GAPFILLING (hanpo-GEM), a genome-scale metabolic model of Ogataea polymorpha. It holds 557 reactions and 34 genes.

317. MLCL (1-16:0, 2-18:1, 4-16:1):PC (1-18:1, 2-18:1) acyltransferase, mitochondrial membrane (r_2787), EC 2.3.1.23
   monolysocardiolipin (1-16:0, 2-18:1, 4-16:1) + phosphatidylcholine (1-18:1, 2-18:1) <-> cardiolipin (1-16:0, 2-18:1, 3-18:1, 4-16:1) + 1-acylglycerophosphocholine (18:1)  (mitochondrial membrane)
   Genes: Hanpo2_17521
   Note: Included by getModelFromHomology

318. CL (1-16:0, 2-18:1, 3-18:1, 4-16:1) phospholipase (1-position), mitochondrial membrane (r_2599), EC 3.5.1.-
   H2O + cardiolipin (1-16:0, 2-18:1, 3-18:1, 4-16:1) -> H+ + palmitate + monolysocardiolipin (2-18:1, 3-18:1, 4-16:1)  (mitochondrial membrane)
   Genes: Hanpo2_44972
   Note: Included by getModelFromHomology

319. MLCL (1-16:0, 2-18:1, 4-16:1):PC (1-16:0, 2-18:1) acyltransferase, mitochondrial membrane (r_2784), EC 2.3.1.23
   monolysocardiolipin (1-16:0, 2-18:1, 4-16:1) + phosphatidylcholine (1-16:0, 2-18:1) <-> cardiolipin (1-16:0, 2-18:1, 3-18:1, 4-16:1) + 1-acylglycerophosphocholine (16:0)  (mitochondrial membrane)
   Genes: Hanpo2_17521
   Note: Included by getModelFromHomology

320. MLCL (1-16:0, 2-18:1, 4-16:1):PC (1-16:1, 2-18:1) acyltransferase, mitochondrial membrane (r_2785), EC 2.3.1.23
   monolysocardiolipin (1-16:0, 2-18:1, 4-16:1) + phosphatidylcholine (1-16:1, 2-18:1) <-> cardiolipin (1-16:0, 2-18:1, 3-18:1, 4-16:1) + 1-acylglycerophosphocholine (16:1)  (mitochondrial membrane)
   Genes: Hanpo2_17521
   Note: Included by getModelFromHomology

321. MLCL (1-16:0, 2-18:1, 4-16:1):PC (1-18:0, 2-18:1) acyltransferase, mitochondrial membrane (r_2786), EC 2.3.1.23
   monolysocardiolipin (1-16:0, 2-18:1, 4-16:1) + phosphatidylcholine (1-18:0, 2-18:1) <-> cardiolipin (1-16:0, 2-18:1, 3-18:1, 4-16:1) + 1-acylglycerophosphocholine (18:0)  (mitochondrial membrane)
   Genes: Hanpo2_17521
   Note: Included by getModelFromHomology

322. MLCL (1-16:0, 2-18:1, 4-18:1):PC (1-18:0, 2-16:1) acyltransferase, mitochondrial membrane (r_2790), EC 2.3.1.23
   monolysocardiolipin (1-16:0, 2-18:1, 4-18:1) + phosphatidylcholine (1-18:0, 2-16:1) <-> cardiolipin (1-16:0, 2-18:1, 3-16:1, 4-18:1) + 1-acylglycerophosphocholine (18:0)  (mitochondrial membrane)
   Genes: Hanpo2_17521
   Note: Included by getModelFromHomology

323. CL (1-16:0, 2-18:1, 3-16:1, 4-18:1) phospholipase (1-position), mitochondrial membrane (r_2601), EC 3.5.1.-
   H2O + cardiolipin (1-16:0, 2-18:1, 3-16:1, 4-18:1) -> H+ + palmitate + monolysocardiolipin (2-18:1, 3-16:1, 4-18:1)  (mitochondrial membrane)
   Genes: Hanpo2_44972
   Note: Included by getModelFromHomology

324. MLCL (2-18:1, 3-16:1, 4-18:1):PC (1-16:1, 2-18:1) acyltransferase, mitochondrial membrane (r_2713), EC 2.3.1.23
   monolysocardiolipin (2-18:1, 3-16:1, 4-18:1) + phosphatidylcholine (1-16:1, 2-18:1) <-> 1-acylglycerophosphocholine (16:1) + cardiolipin (1-18:1, 2-18:1, 3-16:1, 4-18:1)  (mitochondrial membrane)
   Genes: Hanpo2_17521
   Note: Included by getModelFromHomology

325. MLCL (2-18:1, 3-16:0, 4-18:1):PC (1-16:1, 2-18:1) acyltransferase, mitochondrial membrane (r_2705), EC 2.3.1.23
   monolysocardiolipin (2-18:1, 3-16:0, 4-18:1) + phosphatidylcholine (1-16:1, 2-18:1) <-> 1-acylglycerophosphocholine (16:1) + cardiolipin (1-18:1, 2-18:1, 3-16:0, 4-18:1)  (mitochondrial membrane)
   Genes: Hanpo2_17521
   Note: Included by getModelFromHomology

326. MLCL (1-16:0, 2-16:1, 4-18:1):PC (1-16:1, 2-18:1) acyltransferase, mitochondrial membrane (r_2729), EC 2.3.1.23
   monolysocardiolipin (1-16:0, 2-16:1, 4-18:1) + phosphatidylcholine (1-16:1, 2-18:1) <-> 1-acylglycerophosphocholine (16:1) + cardiolipin (1-16:0, 2-16:1, 3-18:1, 4-18:1)  (mitochondrial membrane)
   Genes: Hanpo2_17521
   Note: Included by getModelFromHomology

327. MLCL (1-16:1, 2-16:1, 4-18:1):PC (1-16:1, 2-18:1) acyltransferase, mitochondrial membrane (r_2745), EC 2.3.1.23
   monolysocardiolipin (1-16:1, 2-16:1, 4-18:1) + phosphatidylcholine (1-16:1, 2-18:1) <-> 1-acylglycerophosphocholine (16:1) + cardiolipin (1-16:1, 2-16:1, 3-18:1, 4-18:1)  (mitochondrial membrane)
   Genes: Hanpo2_17521
   Note: Included by getModelFromHomology

328. MLCL (1-18:0, 2-16:1, 4-18:1):PC (1-16:1, 2-18:1) acyltransferase, mitochondrial membrane (r_2761), EC 2.3.1.23
   monolysocardiolipin (1-18:0, 2-16:1, 4-18:1) + phosphatidylcholine (1-16:1, 2-18:1) <-> 1-acylglycerophosphocholine (16:1) + cardiolipin (1-18:0, 2-16:1, 3-18:1, 4-18:1)  (mitochondrial membrane)
   Genes: Hanpo2_17521
   Note: Included by getModelFromHomology

329. MLCL (1-18:1, 2-16:1, 4-18:1):PC (1-16:1, 2-18:1) acyltransferase, mitochondrial membrane (r_2777), EC 2.3.1.23
   monolysocardiolipin (1-18:1, 2-16:1, 4-18:1) + phosphatidylcholine (1-16:1, 2-18:1) <-> 1-acylglycerophosphocholine (16:1) + cardiolipin (1-18:1, 2-16:1, 3-18:1, 4-18:1)  (mitochondrial membrane)
   Genes: Hanpo2_17521
   Note: Included by getModelFromHomology

330. MLCL (1-16:0, 2-18:1, 4-18:1):PC (1-16:1, 2-16:1) acyltransferase, mitochondrial membrane (r_2789), EC 2.3.1.23
   monolysocardiolipin (1-16:0, 2-18:1, 4-18:1) + phosphatidylcholine (1-16:1, 2-16:1) <-> cardiolipin (1-16:0, 2-18:1, 3-16:1, 4-18:1) + 1-acylglycerophosphocholine (16:1)  (mitochondrial membrane)
   Genes: Hanpo2_17521
   Note: Included by getModelFromHomology

331. MLCL (1-16:0, 2-18:1, 4-18:1):PC (1-16:0, 2-16:1) acyltransferase, mitochondrial membrane (r_2788), EC 2.3.1.23
   monolysocardiolipin (1-16:0, 2-18:1, 4-18:1) + phosphatidylcholine (1-16:0, 2-16:1) <-> cardiolipin (1-16:0, 2-18:1, 3-16:1, 4-18:1) + 1-acylglycerophosphocholine (16:0)  (mitochondrial membrane)
   Genes: Hanpo2_17521
   Note: Included by getModelFromHomology

332. MLCL (1-16:0, 2-18:1, 4-18:1):PC (1-18:1, 2-16:1) acyltransferase, mitochondrial membrane (r_2791), EC 2.3.1.23
   monolysocardiolipin (1-16:0, 2-18:1, 4-18:1) + phosphatidylcholine (1-18:1, 2-16:1) <-> cardiolipin (1-16:0, 2-18:1, 3-16:1, 4-18:1) + 1-acylglycerophosphocholine (18:1)  (mitochondrial membrane)
   Genes: Hanpo2_17521
   Note: Included by getModelFromHomology

333. MLCL (1-16:0, 2-18:1, 4-18:1):PC (1-18:1, 2-18:1) acyltransferase, mitochondrial membrane (r_2795), EC 2.3.1.23
   monolysocardiolipin (1-16:0, 2-18:1, 4-18:1) + phosphatidylcholine (1-18:1, 2-18:1) <-> 1-acylglycerophosphocholine (18:1) + cardiolipin (1-16:0, 2-18:1, 3-18:1, 4-18:1)  (mitochondrial membrane)
   Genes: Hanpo2_17521
   Note: Included by getModelFromHomology

334. MLCL (1-16:1, 2-18:1, 4-18:1):PC (1-18:1, 2-18:1) acyltransferase, mitochondrial membrane (r_2811), EC 2.3.1.23
   monolysocardiolipin (1-16:1, 2-18:1, 4-18:1) + phosphatidylcholine (1-18:1, 2-18:1) <-> 1-acylglycerophosphocholine (18:1) + cardiolipin (1-16:1, 2-18:1, 3-18:1, 4-18:1)  (mitochondrial membrane)
   Genes: Hanpo2_17521
   Note: Included by getModelFromHomology

335. MLCL (1-16:1, 2-18:1, 4-18:1):PC (1-16:0, 2-18:1) acyltransferase, mitochondrial membrane (r_2808), EC 2.3.1.23
   monolysocardiolipin (1-16:1, 2-18:1, 4-18:1) + phosphatidylcholine (1-16:0, 2-18:1) <-> 1-acylglycerophosphocholine (16:0) + cardiolipin (1-16:1, 2-18:1, 3-18:1, 4-18:1)  (mitochondrial membrane)
   Genes: Hanpo2_17521
   Note: Included by getModelFromHomology

336. MLCL (1-16:0, 2-18:1, 4-18:1):PC (1-16:0, 2-18:1) acyltransferase, mitochondrial membrane (r_2792), EC 2.3.1.23
   monolysocardiolipin (1-16:0, 2-18:1, 4-18:1) + phosphatidylcholine (1-16:0, 2-18:1) <-> 1-acylglycerophosphocholine (16:0) + cardiolipin (1-16:0, 2-18:1, 3-18:1, 4-18:1)  (mitochondrial membrane)
   Genes: Hanpo2_17521
   Note: Included by getModelFromHomology

337. MLCL (1-16:0, 2-18:1, 4-18:1):PC (1-16:1, 2-18:1) acyltransferase, mitochondrial membrane (r_2793), EC 2.3.1.23
   monolysocardiolipin (1-16:0, 2-18:1, 4-18:1) + phosphatidylcholine (1-16:1, 2-18:1) <-> 1-acylglycerophosphocholine (16:1) + cardiolipin (1-16:0, 2-18:1, 3-18:1, 4-18:1)  (mitochondrial membrane)
   Genes: Hanpo2_17521
   Note: Included by getModelFromHomology

338. MLCL (1-16:1, 2-18:1, 4-18:1):PC (1-16:1, 2-18:1) acyltransferase, mitochondrial membrane (r_2809), EC 2.3.1.23
   monolysocardiolipin (1-16:1, 2-18:1, 4-18:1) + phosphatidylcholine (1-16:1, 2-18:1) <-> 1-acylglycerophosphocholine (16:1) + cardiolipin (1-16:1, 2-18:1, 3-18:1, 4-18:1)  (mitochondrial membrane)
   Genes: Hanpo2_17521
   Note: Included by getModelFromHomology

339. MLCL (1-16:1, 2-18:1, 4-18:1):PC (1-18:0, 2-18:1) acyltransferase, mitochondrial membrane (r_2810), EC 2.3.1.23
   monolysocardiolipin (1-16:1, 2-18:1, 4-18:1) + phosphatidylcholine (1-18:0, 2-18:1) <-> 1-acylglycerophosphocholine (18:0) + cardiolipin (1-16:1, 2-18:1, 3-18:1, 4-18:1)  (mitochondrial membrane)
   Genes: Hanpo2_17521
   Note: Included by getModelFromHomology

340. MLCL (1-16:0, 2-18:1, 4-18:1):PC (1-18:0, 2-18:1) acyltransferase, mitochondrial membrane (r_2794), EC 2.3.1.23
   monolysocardiolipin (1-16:0, 2-18:1, 4-18:1) + phosphatidylcholine (1-18:0, 2-18:1) <-> 1-acylglycerophosphocholine (18:0) + cardiolipin (1-16:0, 2-18:1, 3-18:1, 4-18:1)  (mitochondrial membrane)
   Genes: Hanpo2_17521
   Note: Included by getModelFromHomology

341. CL (1-16:0, 2-16:1, 3-16:0, 4-16:1) phospholipase (3-position), mitochondrial membrane (r_2602), EC 3.5.1.-
   H2O + cardiolipin (1-16:0, 2-16:1, 3-16:0, 4-16:1) -> H+ + palmitate + monolysocardiolipin (1-16:0, 2-16:1, 4-16:1)  (mitochondrial membrane)
   Genes: Hanpo2_44972
   Note: Included by getModelFromHomology

342. CL synthase (1-16:1, 2-16:1, 3-16:0, 4-16:1), mitochondrial membrane (r_2554), EC 2.7.8.41
   CDP-diacylglycerol (1-16:1, 2-16:1) + phosphatidylglycerol (1-16:0, 2-16:1) -> H+ + CMP + cardiolipin (1-16:1, 2-16:1, 3-16:0, 4-16:1)  (mitochondrial membrane)
   Genes: Hanpo2_97158
   Note: Included by getModelFromHomology

343. CL synthase (1-18:0, 2-16:1, 3-16:0, 4-16:1), mitochondrial membrane (r_2560), EC 2.7.8.41
   CDP-diacylglycerol (1-18:0, 2-16:1) + phosphatidylglycerol (1-16:0, 2-16:1) -> H+ + CMP + cardiolipin (1-18:0, 2-16:1, 3-16:0, 4-16:1)  (mitochondrial membrane)
   Genes: Hanpo2_97158
   Note: Included by getModelFromHomology

344. CL (1-18:0, 2-16:1, 3-16:0, 4-16:1) phospholipase (1-position), mitochondrial membrane (r_2590), EC 3.5.1.-
   H2O + cardiolipin (1-18:0, 2-16:1, 3-16:0, 4-16:1) -> H+ + monolysocardiolipin (2-16:1, 3-16:0, 4-16:1) + stearate  (mitochondrial membrane)
   Genes: Hanpo2_44972
   Note: Included by getModelFromHomology

345. CL (1-18:0, 2-16:1, 3-16:0, 4-16:1) phospholipase (3-position), mitochondrial membrane (r_2608), EC 3.5.1.-
   H2O + cardiolipin (1-18:0, 2-16:1, 3-16:0, 4-16:1) -> H+ + palmitate + monolysocardiolipin (1-18:0, 2-16:1, 4-16:1)  (mitochondrial membrane)
   Genes: Hanpo2_44972
   Note: Included by getModelFromHomology

346. CL synthase (1-18:1, 2-16:1, 3-16:0, 4-16:1), mitochondrial membrane (r_2566), EC 2.7.8.41
   CDP-diacylglycerol (1-18:1, 2-16:1) + phosphatidylglycerol (1-16:0, 2-16:1) -> H+ + CMP + cardiolipin (1-18:1, 2-16:1, 3-16:0, 4-16:1)  (mitochondrial membrane)
   Genes: Hanpo2_97158
   Note: Included by getModelFromHomology

347. CL synthase (1-16:0, 2-18:1, 3-16:0, 4-16:1), mitochondrial membrane (r_2572), EC 2.7.8.41
   CDP-diacylglycerol (1-16:0, 2-18:1) + phosphatidylglycerol (1-16:0, 2-16:1) -> H+ + CMP + cardiolipin (1-16:0, 2-18:1, 3-16:0, 4-16:1)  (mitochondrial membrane)
   Genes: Hanpo2_97158
   Note: Included by getModelFromHomology

348. CL (1-16:0, 2-18:1, 3-16:0, 4-16:1) phospholipase (1-position), mitochondrial membrane (r_2596), EC 3.5.1.-
   H2O + cardiolipin (1-16:0, 2-18:1, 3-16:0, 4-16:1) -> H+ + palmitate + monolysocardiolipin (2-18:1, 3-16:0, 4-16:1)  (mitochondrial membrane)
   Genes: Hanpo2_44972
   Note: Included by getModelFromHomology

349. CL (1-16:0, 2-18:1, 3-16:0, 4-16:1) phospholipase (3-position), mitochondrial membrane (r_2614), EC 3.5.1.-
   H2O + cardiolipin (1-16:0, 2-18:1, 3-16:0, 4-16:1) -> H+ + palmitate + monolysocardiolipin (1-16:0, 2-18:1, 4-16:1)  (mitochondrial membrane)
   Genes: Hanpo2_44972
   Note: Included by getModelFromHomology

350. CL synthase (1-16:1, 2-18:1, 3-16:0, 4-16:1), mitochondrial membrane (r_2578), EC 2.7.8.41
   CDP-diacylglycerol (1-16:1, 2-18:1) + phosphatidylglycerol (1-16:0, 2-16:1) -> H+ + CMP + cardiolipin (1-16:1, 2-18:1, 3-16:0, 4-16:1)  (mitochondrial membrane)
   Genes: Hanpo2_97158
   Note: Included by getModelFromHomology

351. CL synthase (1-16:0, 2-16:1, 3-16:1, 4-16:1), mitochondrial membrane (r_2549), EC 2.7.8.41
   CDP-diacylglycerol (1-16:0, 2-16:1) + phosphatidylglycerol (1-16:1, 2-16:1) -> H+ + CMP + cardiolipin (1-16:0, 2-16:1, 3-16:1, 4-16:1)  (mitochondrial membrane)
   Genes: Hanpo2_97158
   Note: Included by getModelFromHomology

352. CL synthase (1-16:0, 2-16:1, 3-18:0, 4-16:1), mitochondrial membrane (r_2550), EC 2.7.8.41
   CDP-diacylglycerol (1-16:0, 2-16:1) + phosphatidylglycerol (1-18:0, 2-16:1) -> H+ + CMP + cardiolipin (1-16:0, 2-16:1, 3-18:0, 4-16:1)  (mitochondrial membrane)
   Genes: Hanpo2_97158
   Note: Included by getModelFromHomology

353. CL (1-16:0, 2-16:1, 3-18:0, 4-16:1) phospholipase (1-position), mitochondrial membrane (r_2586), EC 3.5.1.-
   H2O + cardiolipin (1-16:0, 2-16:1, 3-18:0, 4-16:1) -> H+ + palmitate + monolysocardiolipin (2-16:1, 3-18:0, 4-16:1)  (mitochondrial membrane)
   Genes: Hanpo2_44972
   Note: Included by getModelFromHomology

354. CL (1-16:0, 2-16:1, 3-18:0, 4-16:1) phospholipase (3-position), mitochondrial membrane (r_2603), EC 3.5.1.-
   H2O + cardiolipin (1-16:0, 2-16:1, 3-18:0, 4-16:1) -> H+ + stearate + monolysocardiolipin (1-16:0, 2-16:1, 4-16:1)  (mitochondrial membrane)
   Genes: Hanpo2_44972
   Note: Included by getModelFromHomology

355. CL synthase (1-16:0, 2-16:1, 3-18:1, 4-16:1), mitochondrial membrane (r_2551), EC 2.7.8.41
   CDP-diacylglycerol (1-16:0, 2-16:1) + phosphatidylglycerol (1-18:1, 2-16:1) -> H+ + CMP + cardiolipin (1-16:0, 2-16:1, 3-18:1, 4-16:1)  (mitochondrial membrane)
   Genes: Hanpo2_97158
   Note: Included by getModelFromHomology

356. CL synthase (1-16:0, 2-16:1, 3-16:0, 4-18:1), mitochondrial membrane (r_2552), EC 2.7.8.41
   CDP-diacylglycerol (1-16:0, 2-16:1) + phosphatidylglycerol (1-16:0, 2-18:1) -> H+ + CMP + cardiolipin (1-16:0, 2-16:1, 3-16:0, 4-18:1)  (mitochondrial membrane)
   Genes: Hanpo2_97158
   Note: Included by getModelFromHomology

357. CL (1-16:0, 2-16:1, 3-16:0, 4-18:1) phospholipase (1-position), mitochondrial membrane (r_2588), EC 3.5.1.-
   H2O + cardiolipin (1-16:0, 2-16:1, 3-16:0, 4-18:1) -> H+ + palmitate + monolysocardiolipin (2-16:1, 3-16:0, 4-18:1)  (mitochondrial membrane)
   Genes: Hanpo2_44972
   Note: Included by getModelFromHomology

358. CL (1-16:0, 2-16:1, 3-16:0, 4-18:1) phospholipase (3-position), mitochondrial membrane (r_2604), EC 3.5.1.-
   H2O + cardiolipin (1-16:0, 2-16:1, 3-16:0, 4-18:1) -> H+ + palmitate + monolysocardiolipin (1-16:0, 2-16:1, 4-18:1)  (mitochondrial membrane)
   Genes: Hanpo2_44972
   Note: Included by getModelFromHomology

359. CL synthase (1-16:0, 2-16:1, 3-16:1, 4-18:1), mitochondrial membrane (r_2553), EC 2.7.8.41
   CDP-diacylglycerol (1-16:0, 2-16:1) + phosphatidylglycerol (1-16:1, 2-18:1) -> H+ + CMP + cardiolipin (1-16:0, 2-16:1, 3-16:1, 4-18:1)  (mitochondrial membrane)
   Genes: Hanpo2_97158
   Note: Included by getModelFromHomology

360. CDP-diacylglycerol synthase (1-16:1, 2-16:1), mitochondrial membrane (r_2441), EC 2.7.7.41
   CTP + H+ + phosphatidate (1-16:1, 2-16:1) <-> diphosphate + CDP-diacylglycerol (1-16:1, 2-16:1)  (mitochondrial membrane)
   Genes: Hanpo2_80848
   Note: Included by getModelFromHomology

361. phosphatidylglycerolphosphate synthase (1-16:1, 2-16:1), mitochondrial membrane (r_2537), EC 2.7.8.5
   CDP-diacylglycerol (1-16:1, 2-16:1) + glycerol 3-phosphate -> H+ + CMP + 3-(3-sn-phosphatidyl)-sn-glycerol 1-phosphate (1-16:1, 2-16:1)  (mitochondrial membrane)
   Genes: Hanpo2_49985
   Note: Included by getModelFromHomology

362. PGP phosphatase (1-16:1, 2-16:1), mitochondrial membrane (r_2543), EC 3.1.3.27
   3-(3-sn-phosphatidyl)-sn-glycerol 1-phosphate (1-16:1, 2-16:1) + H2O -> phosphate + phosphatidylglycerol (1-16:1, 2-16:1)  (mitochondrial membrane)
   Genes: Hanpo2_16832
   Note: Included by getModelFromHomology

363. CL synthase (1-16:1, 2-16:1, 3-16:1, 4-16:1), mitochondrial membrane (r_2555), EC 2.7.8.41
   CDP-diacylglycerol (1-16:1, 2-16:1) + phosphatidylglycerol (1-16:1, 2-16:1) -> H+ + CMP + cardiolipin (1-16:1, 2-16:1, 3-16:1, 4-16:1)  (mitochondrial membrane)
   Genes: Hanpo2_97158
   Note: Included by getModelFromHomology

364. CL synthase (1-18:0, 2-16:1, 3-16:1, 4-16:1), mitochondrial membrane (r_2561), EC 2.7.8.41
   CDP-diacylglycerol (1-18:0, 2-16:1) + phosphatidylglycerol (1-16:1, 2-16:1) -> H+ + CMP + cardiolipin (1-18:0, 2-16:1, 3-16:1, 4-16:1)  (mitochondrial membrane)
   Genes: Hanpo2_97158
   Note: Included by getModelFromHomology

365. CL synthase (1-18:1, 2-16:1, 3-16:1, 4-16:1), mitochondrial membrane (r_2567), EC 2.7.8.41
   CDP-diacylglycerol (1-18:1, 2-16:1) + phosphatidylglycerol (1-16:1, 2-16:1) -> H+ + CMP + cardiolipin (1-18:1, 2-16:1, 3-16:1, 4-16:1)  (mitochondrial membrane)
   Genes: Hanpo2_97158
   Note: Included by getModelFromHomology

366. CL synthase (1-16:0, 2-18:1, 3-16:1, 4-16:1), mitochondrial membrane (r_2573), EC 2.7.8.41
   CDP-diacylglycerol (1-16:0, 2-18:1) + phosphatidylglycerol (1-16:1, 2-16:1) -> H+ + CMP + cardiolipin (1-16:0, 2-18:1, 3-16:1, 4-16:1)  (mitochondrial membrane)
   Genes: Hanpo2_97158
   Note: Included by getModelFromHomology

367. CL synthase (1-16:1, 2-18:1, 3-16:1, 4-16:1), mitochondrial membrane (r_2579), EC 2.7.8.41
   CDP-diacylglycerol (1-16:1, 2-18:1) + phosphatidylglycerol (1-16:1, 2-16:1) -> H+ + CMP + cardiolipin (1-16:1, 2-18:1, 3-16:1, 4-16:1)  (mitochondrial membrane)
   Genes: Hanpo2_97158
   Note: Included by getModelFromHomology

368. CL synthase (1-16:1, 2-16:1, 3-18:0, 4-16:1), mitochondrial membrane (r_2556), EC 2.7.8.41
   CDP-diacylglycerol (1-16:1, 2-16:1) + phosphatidylglycerol (1-18:0, 2-16:1) -> H+ + CMP + cardiolipin (1-16:1, 2-16:1, 3-18:0, 4-16:1)  (mitochondrial membrane)
   Genes: Hanpo2_97158
   Note: Included by getModelFromHomology

369. CL synthase (1-16:1, 2-16:1, 3-18:1, 4-16:1), mitochondrial membrane (r_2557), EC 2.7.8.41
   CDP-diacylglycerol (1-16:1, 2-16:1) + phosphatidylglycerol (1-18:1, 2-16:1) -> H+ + CMP + cardiolipin (1-16:1, 2-16:1, 3-18:1, 4-16:1)  (mitochondrial membrane)
   Genes: Hanpo2_97158
   Note: Included by getModelFromHomology

370. CL synthase (1-16:1, 2-16:1, 3-16:0, 4-18:1), mitochondrial membrane (r_2558), EC 2.7.8.41
   CDP-diacylglycerol (1-16:1, 2-16:1) + phosphatidylglycerol (1-16:0, 2-18:1) -> H+ + CMP + cardiolipin (1-16:1, 2-16:1, 3-16:0, 4-18:1)  (mitochondrial membrane)
   Genes: Hanpo2_97158
   Note: Included by getModelFromHomology

371. CL synthase (1-16:1, 2-16:1, 3-16:1, 4-18:1), mitochondrial membrane (r_2559), EC 2.7.8.41
   CDP-diacylglycerol (1-16:1, 2-16:1) + phosphatidylglycerol (1-16:1, 2-18:1) -> H+ + CMP + cardiolipin (1-16:1, 2-16:1, 3-16:1, 4-18:1)  (mitochondrial membrane)
   Genes: Hanpo2_97158
   Note: Included by getModelFromHomology

372. CDP-diacylglycerol synthase (1-18:0, 2-16:1), mitochondrial membrane (r_2442), EC 2.7.7.41
   CTP + H+ + phosphatidate (1-18:0, 2-16:1) <-> diphosphate + CDP-diacylglycerol (1-18:0, 2-16:1)  (mitochondrial membrane)
   Genes: Hanpo2_80848
   Note: Included by getModelFromHomology

373. phosphatidylglycerolphosphate synthase (1-18:0, 2-16:1), mitochondrial membrane (r_2538), EC 2.7.8.5
   CDP-diacylglycerol (1-18:0, 2-16:1) + glycerol 3-phosphate -> H+ + CMP + 3-(3-sn-phosphatidyl)-sn-glycerol 1-phosphate (1-18:0, 2-16:1)  (mitochondrial membrane)
   Genes: Hanpo2_49985
   Note: Included by getModelFromHomology

374. PGP phosphatase (1-18:0, 2-16:1), mitochondrial membrane (r_2544), EC 3.1.3.27
   3-(3-sn-phosphatidyl)-sn-glycerol 1-phosphate (1-18:0, 2-16:1) + H2O -> phosphate + phosphatidylglycerol (1-18:0, 2-16:1)  (mitochondrial membrane)
   Genes: Hanpo2_16832
   Note: Included by getModelFromHomology

375. CL synthase (1-18:0, 2-16:1, 3-18:0, 4-16:1), mitochondrial membrane (r_2562), EC 2.7.8.41
   CDP-diacylglycerol (1-18:0, 2-16:1) + phosphatidylglycerol (1-18:0, 2-16:1) -> H+ + CMP + cardiolipin (1-18:0, 2-16:1, 3-18:0, 4-16:1)  (mitochondrial membrane)
   Genes: Hanpo2_97158
   Note: Included by getModelFromHomology

376. CL (1-18:0, 2-16:1, 3-18:0, 4-16:1) phospholipase (1-position), mitochondrial membrane (r_2592), EC 3.5.1.-
   H2O + cardiolipin (1-18:0, 2-16:1, 3-18:0, 4-16:1) -> H+ + monolysocardiolipin (2-16:1, 3-18:0, 4-16:1) + stearate  (mitochondrial membrane)
   Genes: Hanpo2_44972
   Note: Included by getModelFromHomology

377. CL (1-18:0, 2-16:1, 3-18:0, 4-16:1) phospholipase (3-position), mitochondrial membrane (r_2609), EC 3.5.1.-
   H2O + cardiolipin (1-18:0, 2-16:1, 3-18:0, 4-16:1) -> H+ + stearate + monolysocardiolipin (1-18:0, 2-16:1, 4-16:1)  (mitochondrial membrane)
   Genes: Hanpo2_44972
   Note: Included by getModelFromHomology

378. CL synthase (1-18:1, 2-16:1, 3-18:0, 4-16:1), mitochondrial membrane (r_2568), EC 2.7.8.41
   CDP-diacylglycerol (1-18:1, 2-16:1) + phosphatidylglycerol (1-18:0, 2-16:1) -> H+ + CMP + cardiolipin (1-18:1, 2-16:1, 3-18:0, 4-16:1)  (mitochondrial membrane)
   Genes: Hanpo2_97158
   Note: Included by getModelFromHomology

379. CL synthase (1-16:0, 2-18:1, 3-18:0, 4-16:1), mitochondrial membrane (r_2574), EC 2.7.8.41
   CDP-diacylglycerol (1-16:0, 2-18:1) + phosphatidylglycerol (1-18:0, 2-16:1) -> H+ + CMP + cardiolipin (1-16:0, 2-18:1, 3-18:0, 4-16:1)  (mitochondrial membrane)
   Genes: Hanpo2_97158
   Note: Included by getModelFromHomology

380. CL (1-16:0, 2-18:1, 3-18:0, 4-16:1) phospholipase (1-position), mitochondrial membrane (r_2598), EC 3.5.1.-
   H2O + cardiolipin (1-16:0, 2-18:1, 3-18:0, 4-16:1) -> H+ + palmitate + monolysocardiolipin (2-18:1, 3-18:0, 4-16:1)  (mitochondrial membrane)
   Genes: Hanpo2_44972
   Note: Included by getModelFromHomology

381. CL (1-16:0, 2-18:1, 3-18:0, 4-16:1) phospholipase (3-position), mitochondrial membrane (r_2615), EC 3.5.1.-
   H2O + cardiolipin (1-16:0, 2-18:1, 3-18:0, 4-16:1) -> H+ + stearate + monolysocardiolipin (1-16:0, 2-18:1, 4-16:1)  (mitochondrial membrane)
   Genes: Hanpo2_44972
   Note: Included by getModelFromHomology

382. CL synthase (1-16:1, 2-18:1, 3-18:0, 4-16:1), mitochondrial membrane (r_2580), EC 2.7.8.41
   CDP-diacylglycerol (1-16:1, 2-18:1) + phosphatidylglycerol (1-18:0, 2-16:1) -> H+ + CMP + cardiolipin (1-16:1, 2-18:1, 3-18:0, 4-16:1)  (mitochondrial membrane)
   Genes: Hanpo2_97158
   Note: Included by getModelFromHomology

383. CL synthase (1-18:0, 2-16:1, 3-18:1, 4-16:1), mitochondrial membrane (r_2563), EC 2.7.8.41
   CDP-diacylglycerol (1-18:0, 2-16:1) + phosphatidylglycerol (1-18:1, 2-16:1) -> H+ + CMP + cardiolipin (1-18:0, 2-16:1, 3-18:1, 4-16:1)  (mitochondrial membrane)
   Genes: Hanpo2_97158
   Note: Included by getModelFromHomology

384. CL synthase (1-18:0, 2-16:1, 3-16:0, 4-18:1), mitochondrial membrane (r_2564), EC 2.7.8.41
   CDP-diacylglycerol (1-18:0, 2-16:1) + phosphatidylglycerol (1-16:0, 2-18:1) -> H+ + CMP + cardiolipin (1-18:0, 2-16:1, 3-16:0, 4-18:1)  (mitochondrial membrane)
   Genes: Hanpo2_97158
   Note: Included by getModelFromHomology

385. CL (1-18:0, 2-16:1, 3-16:0, 4-18:1) phospholipase (1-position), mitochondrial membrane (r_2594), EC 3.5.1.-
   H2O + cardiolipin (1-18:0, 2-16:1, 3-16:0, 4-18:1) -> H+ + monolysocardiolipin (2-16:1, 3-16:0, 4-18:1) + stearate  (mitochondrial membrane)
   Genes: Hanpo2_44972
   Note: Included by getModelFromHomology

386. CL (1-18:0, 2-16:1, 3-16:0, 4-18:1) phospholipase (3-position), mitochondrial membrane (r_2610), EC 3.5.1.-
   H2O + cardiolipin (1-18:0, 2-16:1, 3-16:0, 4-18:1) -> H+ + palmitate + monolysocardiolipin (1-18:0, 2-16:1, 4-18:1)  (mitochondrial membrane)
   Genes: Hanpo2_44972
   Note: Included by getModelFromHomology

387. CL synthase (1-18:0, 2-16:1, 3-16:1, 4-18:1), mitochondrial membrane (r_2565), EC 2.7.8.41
   CDP-diacylglycerol (1-18:0, 2-16:1) + phosphatidylglycerol (1-16:1, 2-18:1) -> H+ + CMP + cardiolipin (1-18:0, 2-16:1, 3-16:1, 4-18:1)  (mitochondrial membrane)
   Genes: Hanpo2_97158
   Note: Included by getModelFromHomology

388. CDP-diacylglycerol synthase (1-18:1, 2-16:1), mitochondrial membrane (r_2443), EC 2.7.7.41
   CTP + H+ + phosphatidate (1-18:1, 2-16:1) <-> diphosphate + CDP-diacylglycerol (1-18:1, 2-16:1)  (mitochondrial membrane)
   Genes: Hanpo2_80848
   Note: Included by getModelFromHomology

389. phosphatidylglycerolphosphate synthase (1-18:1, 2-16:1), mitochondrial membrane (r_2539), EC 2.7.8.5
   CDP-diacylglycerol (1-18:1, 2-16:1) + glycerol 3-phosphate -> H+ + CMP + 3-(3-sn-phosphatidyl)-sn-glycerol 1-phosphate (1-18:1, 2-16:1)  (mitochondrial membrane)
   Genes: Hanpo2_49985
   Note: Included by getModelFromHomology

390. PGP phosphatase (1-18:1, 2-16:1), mitochondrial membrane (r_2545), EC 3.1.3.27
   3-(3-sn-phosphatidyl)-sn-glycerol 1-phosphate (1-18:1, 2-16:1) + H2O -> phosphate + phosphatidylglycerol (1-18:1, 2-16:1)  (mitochondrial membrane)
   Genes: Hanpo2_16832
   Note: Included by getModelFromHomology

391. CL synthase (1-18:1, 2-16:1, 3-18:1, 4-16:1), mitochondrial membrane (r_2569), EC 2.7.8.41
   CDP-diacylglycerol (1-18:1, 2-16:1) + phosphatidylglycerol (1-18:1, 2-16:1) -> H+ + CMP + cardiolipin (1-18:1, 2-16:1, 3-18:1, 4-16:1)  (mitochondrial membrane)
   Genes: Hanpo2_97158
   Note: Included by getModelFromHomology

392. CL synthase (1-16:0, 2-18:1, 3-18:1, 4-16:1), mitochondrial membrane (r_2575), EC 2.7.8.41
   CDP-diacylglycerol (1-16:0, 2-18:1) + phosphatidylglycerol (1-18:1, 2-16:1) -> H+ + CMP + cardiolipin (1-16:0, 2-18:1, 3-18:1, 4-16:1)  (mitochondrial membrane)
   Genes: Hanpo2_97158
   Note: Included by getModelFromHomology

393. CL synthase (1-16:1, 2-18:1, 3-18:1, 4-16:1), mitochondrial membrane (r_2581), EC 2.7.8.41
   CDP-diacylglycerol (1-16:1, 2-18:1) + phosphatidylglycerol (1-18:1, 2-16:1) -> H+ + CMP + cardiolipin (1-16:1, 2-18:1, 3-18:1, 4-16:1)  (mitochondrial membrane)
   Genes: Hanpo2_97158
   Note: Included by getModelFromHomology

394. CL synthase (1-18:1, 2-16:1, 3-16:0, 4-18:1), mitochondrial membrane (r_2570), EC 2.7.8.41
   CDP-diacylglycerol (1-18:1, 2-16:1) + phosphatidylglycerol (1-16:0, 2-18:1) -> H+ + CMP + cardiolipin (1-18:1, 2-16:1, 3-16:0, 4-18:1)  (mitochondrial membrane)
   Genes: Hanpo2_97158
   Note: Included by getModelFromHomology

395. CL synthase (1-18:1, 2-16:1, 3-16:1, 4-18:1), mitochondrial membrane (r_2571), EC 2.7.8.41
   CDP-diacylglycerol (1-18:1, 2-16:1) + phosphatidylglycerol (1-16:1, 2-18:1) -> H+ + CMP + cardiolipin (1-18:1, 2-16:1, 3-16:1, 4-18:1)  (mitochondrial membrane)
   Genes: Hanpo2_97158
   Note: Included by getModelFromHomology

396. CDP-diacylglycerol synthase (1-16:0, 2-18:1), mitochondrial membrane (r_2444), EC 2.7.7.41
   CTP + H+ + phosphatidate (1-16:0, 2-18:1) <-> diphosphate + CDP-diacylglycerol (1-16:0, 2-18:1)  (mitochondrial membrane)
   Genes: Hanpo2_80848
   Note: Included by getModelFromHomology

397. phosphatidylglycerolphosphate synthase (1-16:0, 2-18:1), mitochondrial membrane (r_2540), EC 2.7.8.5
   CDP-diacylglycerol (1-16:0, 2-18:1) + glycerol 3-phosphate -> H+ + CMP + 3-(3-sn-phosphatidyl)-sn-glycerol 1-phosphate (1-16:0, 2-18:1)  (mitochondrial membrane)
   Genes: Hanpo2_49985
   Note: Included by getModelFromHomology

398. PGP phosphatase (1-16:0, 2-18:1), mitochondrial membrane (r_2546), EC 3.1.3.27
   3-(3-sn-phosphatidyl)-sn-glycerol 1-phosphate (1-16:0, 2-18:1) + H2O -> phosphate + phosphatidylglycerol (1-16:0, 2-18:1)  (mitochondrial membrane)
   Genes: Hanpo2_16832
   Note: Included by getModelFromHomology

399. CL synthase (1-16:0, 2-18:1, 3-16:0, 4-18:1), mitochondrial membrane (r_2576), EC 2.7.8.41
   CDP-diacylglycerol (1-16:0, 2-18:1) + phosphatidylglycerol (1-16:0, 2-18:1) -> H+ + CMP + cardiolipin (1-16:0, 2-18:1, 3-16:0, 4-18:1)  (mitochondrial membrane)
   Genes: Hanpo2_97158
   Note: Included by getModelFromHomology

400. CL (1-16:0, 2-18:1, 3-16:0, 4-18:1) phospholipase (1-position), mitochondrial membrane (r_2600), EC 3.5.1.-
   H2O + cardiolipin (1-16:0, 2-18:1, 3-16:0, 4-18:1) -> H+ + palmitate + monolysocardiolipin (2-18:1, 3-16:0, 4-18:1)  (mitochondrial membrane)
   Genes: Hanpo2_44972
   Note: Included by getModelFromHomology

401. CL (1-16:0, 2-18:1, 3-16:0, 4-18:1) phospholipase (3-position), mitochondrial membrane (r_2616), EC 3.5.1.-
   H2O + cardiolipin (1-16:0, 2-18:1, 3-16:0, 4-18:1) -> H+ + palmitate + monolysocardiolipin (1-16:0, 2-18:1, 4-18:1)  (mitochondrial membrane)
   Genes: Hanpo2_44972
   Note: Included by getModelFromHomology

402. CL synthase (1-16:1, 2-18:1, 3-16:0, 4-18:1), mitochondrial membrane (r_2582), EC 2.7.8.41
   CDP-diacylglycerol (1-16:1, 2-18:1) + phosphatidylglycerol (1-16:0, 2-18:1) -> H+ + CMP + cardiolipin (1-16:1, 2-18:1, 3-16:0, 4-18:1)  (mitochondrial membrane)
   Genes: Hanpo2_97158
   Note: Included by getModelFromHomology

403. CL synthase (1-16:0, 2-18:1, 3-16:1, 4-18:1), mitochondrial membrane (r_2577), EC 2.7.8.41
   CDP-diacylglycerol (1-16:0, 2-18:1) + phosphatidylglycerol (1-16:1, 2-18:1) -> H+ + CMP + cardiolipin (1-16:0, 2-18:1, 3-16:1, 4-18:1)  (mitochondrial membrane)
   Genes: Hanpo2_97158
   Note: Included by getModelFromHomology

404. CDP-diacylglycerol synthase (1-16:1, 2-18:1), mitochondrial membrane (r_2445), EC 2.7.7.41
   CTP + H+ + phosphatidate (1-16:1, 2-18:1) <-> diphosphate + CDP-diacylglycerol (1-16:1, 2-18:1)  (mitochondrial membrane)
   Genes: Hanpo2_80848
   Note: Included by getModelFromHomology

405. phosphatidylglycerolphosphate synthase (1-16:1, 2-18:1), mitochondrial membrane (r_2541), EC 2.7.8.5
   CDP-diacylglycerol (1-16:1, 2-18:1) + glycerol 3-phosphate -> H+ + CMP + 3-(3-sn-phosphatidyl)-sn-glycerol 1-phosphate (1-16:1, 2-18:1)  (mitochondrial membrane)
   Genes: Hanpo2_49985
   Note: Included by getModelFromHomology

406. PGP phosphatase (1-16:1, 2-18:1), mitochondrial membrane (r_2547), EC 3.1.3.27
   3-(3-sn-phosphatidyl)-sn-glycerol 1-phosphate (1-16:1, 2-18:1) + H2O -> phosphate + phosphatidylglycerol (1-16:1, 2-18:1)  (mitochondrial membrane)
   Genes: Hanpo2_16832
   Note: Included by getModelFromHomology

407. CL synthase (1-16:1, 2-18:1, 3-16:1, 4-18:1), mitochondrial membrane (r_2583), EC 2.7.8.41
   CDP-diacylglycerol (1-16:1, 2-18:1) + phosphatidylglycerol (1-16:1, 2-18:1) -> H+ + CMP + cardiolipin (1-16:1, 2-18:1, 3-16:1, 4-18:1)  (mitochondrial membrane)
   Genes: Hanpo2_97158
   Note: Included by getModelFromHomology

408. PS decarboxylase (1-16:0, 2-16:1), mitochondrial membrane (r_2464), EC 4.1.1.65
   H+ + phosphatidyl-L-serine (1-16:0, 2-16:1) -> CO2 + phosphatidylethanolamine (1-16:0, 2-16:1)  (mitochondrial membrane)
   Genes: Hanpo2_15833 or Hanpo2_80959
   Note: Included by getModelFromHomology

409. PS decarboxylase (1-16:1, 2-16:1), mitochondrial membrane (r_2465), EC 4.1.1.65
   H+ + phosphatidyl-L-serine (1-16:1, 2-16:1) -> CO2 + phosphatidylethanolamine (1-16:1, 2-16:1)  (mitochondrial membrane)
   Genes: Hanpo2_15833 or Hanpo2_80959
   Note: Included by getModelFromHomology

410. PS decarboxylase (1-18:0, 2-16:1), mitochondrial membrane (r_2466), EC 4.1.1.65
   H+ + phosphatidyl-L-serine (1-18:0, 2-16:1) -> CO2 + phosphatidylethanolamine (1-18:0, 2-16:1)  (mitochondrial membrane)
   Genes: Hanpo2_15833 or Hanpo2_80959
   Note: Included by getModelFromHomology

411. PS decarboxylase (1-18:1, 2-16:1), mitochondrial membrane (r_2467), EC 4.1.1.65
   H+ + phosphatidyl-L-serine (1-18:1, 2-16:1) -> CO2 + phosphatidylethanolamine (1-18:1, 2-16:1)  (mitochondrial membrane)
   Genes: Hanpo2_15833 or Hanpo2_80959
   Note: Included by getModelFromHomology

412. PS decarboxylase (1-16:0, 2-18:1), mitochondrial membrane (r_2468), EC 4.1.1.65
   H+ + phosphatidyl-L-serine (1-16:0, 2-18:1) -> CO2 + phosphatidylethanolamine (1-16:0, 2-18:1)  (mitochondrial membrane)
   Genes: Hanpo2_15833 or Hanpo2_80959
   Note: Included by getModelFromHomology

413. PS decarboxylase (1-16:1, 2-18:1), mitochondrial membrane (r_2469), EC 4.1.1.65
   H+ + phosphatidyl-L-serine (1-16:1, 2-18:1) -> CO2 + phosphatidylethanolamine (1-16:1, 2-18:1)  (mitochondrial membrane)
   Genes: Hanpo2_15833 or Hanpo2_80959
   Note: Included by getModelFromHomology

414. PS decarboxylase (1-18:0, 2-18:1), mitochondrial membrane (r_2470), EC 4.1.1.65
   H+ + phosphatidyl-L-serine (1-18:0, 2-18:1) -> CO2 + phosphatidylethanolamine (1-18:0, 2-18:1)  (mitochondrial membrane)
   Genes: Hanpo2_15833 or Hanpo2_80959
   Note: Included by getModelFromHomology

415. PS decarboxylase (1-18:1, 2-18:1), mitochondrial membrane (r_2471), EC 4.1.1.65
   H+ + phosphatidyl-L-serine (1-18:1, 2-18:1) -> CO2 + phosphatidylethanolamine (1-18:1, 2-18:1)  (mitochondrial membrane)
   Genes: Hanpo2_15833 or Hanpo2_80959
   Note: Included by getModelFromHomology

416. PS decarboxylase (1-16:0, 2-16:1), Golgi membrane (r_2472), EC 4.1.1.65
   phosphatidyl-L-serine (1-16:0, 2-16:1) + H+ -> CO2 + phosphatidylethanolamine (1-16:0, 2-16:1)  (Golgi membrane)
   Genes: Hanpo2_80959
   Note: Included by getModelFromHomology

417. PS decarboxylase (1-16:1, 2-16:1), Golgi membrane (r_2473), EC 4.1.1.65
   H+ + phosphatidyl-L-serine (1-16:1, 2-16:1) -> CO2 + phosphatidylethanolamine (1-16:1, 2-16:1)  (Golgi membrane)
   Genes: Hanpo2_80959
   Note: Included by getModelFromHomology

418. PS decarboxylase (1-18:0, 2-16:1), Golgi membrane (r_2474), EC 4.1.1.65
   H+ + phosphatidyl-L-serine (1-18:0, 2-16:1) -> CO2 + phosphatidylethanolamine (1-18:0, 2-16:1)  (Golgi membrane)
   Genes: Hanpo2_80959
   Note: Included by getModelFromHomology

419. PS decarboxylase (1-18:1, 2-16:1), Golgi membrane (r_2475), EC 4.1.1.65
   H+ + phosphatidyl-L-serine (1-18:1, 2-16:1) -> CO2 + phosphatidylethanolamine (1-18:1, 2-16:1)  (Golgi membrane)
   Genes: Hanpo2_80959
   Note: Included by getModelFromHomology

420. PS decarboxylase (1-16:0, 2-18:1), Golgi membrane (r_2476), EC 4.1.1.65
   H+ + phosphatidyl-L-serine (1-16:0, 2-18:1) -> CO2 + phosphatidylethanolamine (1-16:0, 2-18:1)  (Golgi membrane)
   Genes: Hanpo2_80959
   Note: Included by getModelFromHomology

421. PS decarboxylase (1-16:1, 2-18:1), Golgi membrane (r_2477), EC 4.1.1.65
   H+ + phosphatidyl-L-serine (1-16:1, 2-18:1) -> CO2 + phosphatidylethanolamine (1-16:1, 2-18:1)  (Golgi membrane)
   Genes: Hanpo2_80959
   Note: Included by getModelFromHomology

422. PS decarboxylase (1-18:0, 2-18:1), Golgi membrane (r_2478), EC 4.1.1.65
   H+ + phosphatidyl-L-serine (1-18:0, 2-18:1) -> CO2 + phosphatidylethanolamine (1-18:0, 2-18:1)  (Golgi membrane)
   Genes: Hanpo2_80959
   Note: Included by getModelFromHomology

423. PS decarboxylase (1-18:1, 2-18:1), Golgi membrane (r_2479), EC 4.1.1.65
   H+ + phosphatidyl-L-serine (1-18:1, 2-18:1) -> CO2 + phosphatidylethanolamine (1-18:1, 2-18:1)  (Golgi membrane)
   Genes: Hanpo2_80959
   Note: Included by getModelFromHomology

424. PS decarboxylase (1-16:0, 2-16:1), vacuolar membrane (r_2480), EC 4.1.1.65
   phosphatidyl-L-serine (1-16:0, 2-16:1) + H+ -> CO2 + phosphatidylethanolamine (1-16:0, 2-16:1)  (vacuolar membrane)
   Genes: Hanpo2_80959
   Note: Included by getModelFromHomology

425. PS decarboxylase (1-16:1, 2-16:1), vacuolar membrane (r_2481), EC 4.1.1.65
   H+ + phosphatidyl-L-serine (1-16:1, 2-16:1) -> CO2 + phosphatidylethanolamine (1-16:1, 2-16:1)  (vacuolar membrane)
   Genes: Hanpo2_80959
   Note: Included by getModelFromHomology

426. PS decarboxylase (1-18:0, 2-16:1), vacuolar membrane (r_2482), EC 4.1.1.65
   H+ + phosphatidyl-L-serine (1-18:0, 2-16:1) -> CO2 + phosphatidylethanolamine (1-18:0, 2-16:1)  (vacuolar membrane)
   Genes: Hanpo2_80959
   Note: Included by getModelFromHomology

427. PS decarboxylase (1-18:1, 2-16:1), vacuolar membrane (r_2483), EC 4.1.1.65
   H+ + phosphatidyl-L-serine (1-18:1, 2-16:1) -> CO2 + phosphatidylethanolamine (1-18:1, 2-16:1)  (vacuolar membrane)
   Genes: Hanpo2_80959
   Note: Included by getModelFromHomology

428. PS decarboxylase (1-16:0, 2-18:1), vacuolar membrane (r_2484), EC 4.1.1.65
   H+ + phosphatidyl-L-serine (1-16:0, 2-18:1) -> CO2 + phosphatidylethanolamine (1-16:0, 2-18:1)  (vacuolar membrane)
   Genes: Hanpo2_80959
   Note: Included by getModelFromHomology